MapMan bin: RNA processing > RNA splicing > U2-type-intron-specific major spliceosome > U1 small nuclear ribonucleoprotein particle (snRNP) > DDX5 pre-mRNA splicing regulator
Species: Galdieria sulphuraria
Database: MapMan bin assignment (Mercator4 X4, Ensembl Plants 39)
Identifier: 16.4.1.1.7
Parent bin: RNA processing > RNA splicing > U2-type-intron-specific major spliceosome > U1 small nuclear ribonucleoprotein particle (snRNP)

Genes assigned to this bin (1):
- Gasu_39470 (ATP-dependent RNA helicase)
